# Basal transcription factors - Apis dorsata (giant honeybee)
KEGG pathway adr03022
Organism: Apis dorsata (giant honeybee) (Eukaryotes > Animals > Insects > Hymenoptera)
The steps and any description are KEGG's general ones. This genome's genes are matched to them by orthology.
Only part of this genome's gene assignments is listed here.
Class: Genetic Information Processing > Transcription

[Genes]
Cdk7 (102677374): cyclin-dependent kinase 7 [K02202; EC 2.7.11.22, 2.7.11.23]
TfIIA-L (102680410): transcription initiation factor TFIIA large subunit [K03122]
TfIIA-S (102675317): transcription initiation factor TFIIA small subunit [K03123]
TfIIB (102676841): transcription initiation factor TFIIB [K03124]
Taf1 (102678237): transcription initiation factor TFIID subunit 1 isoform X3 [K03125; EC 2.3.1.48, 2.7.11.1]
Taf12 (102670626): transcription initiation factor TFIID subunit 12 [K03126]
Taf13 (102672519): transcription initiation factor TFIID subunit 13 [K03127]
Taf2 (102673928): transcription initiation factor TFIID subunit 2 [K03128]
102672403: transcription initiation factor TFIID subunit 4 [K03129]
Taf7 (102680239): transcription initiation factor TFIID subunit 7 [K03132]
102674080: transcription initiation factor TFIID subunit 10 [K03134]
Taf11 (102679793): transcription initiation factor TFIID subunit 11 [K03135]
TfIIEalpha (102676156): transcription initiation factor TFIIE subunit alpha [K03136]
TfIIEbeta (102676383): transcription initiation factor TFIIE subunit beta [K03137]
TfIIFalpha (102673428): transcription initiation factor TFIIF subunit alpha [K03138]
TfIIFbeta (102670582): transcription initiation factor TFIIF subunit beta [K03139; EC 5.6.2.-]
Tfb1 (102675881): transcription initiation factor TFIIH subunit 1 [K03141]
Ssl1 (102677231): transcription initiation factor TFIIH subunit 2 [K03142]
Tfb4 (102674448): transcription initiation factor TFIIH subunit 3 [K03143]
mrn (102671379): transcription initiation factor TFIIH subunit 4 [K03144]
CycH (102673636): cyclin H [K06634]
Mat1 (102676075): CDK-activating kinase assembly factor MAT1 [K10842]
hay (102681467): DNA excision repair protein ERCC-3 [K10843; EC 5.6.2.4]
Xpd (102676342): DNA excision repair protein ERCC-2 [K10844; EC 5.6.2.3]
Tfb5 (102676908): TFIIH basal transcription factor complex TTD-A subunit [K10845]
Taf8 (102676030): transcription initiation factor TFIID subunit 8 [K14649]
Taf3 (102679054): transcription initiation factor TFIID subunit 3 [K14650]
